MT1X: predicted functional interactions
Reactome functional interaction network. Organism: Homo sapiens.

MT1X has a predicted functional interaction (classifier score) with MT1B (0.90), MT1F (0.90), MT1H (0.88).